FMN biosynthesis in Nonomuraea rhodomycinica

Class: Cofactor biosynthesis. Proteins placed by automatic annotation (unreviewed entries).

Sub-pathway: FMN from riboflavin (ATP route)
Step 1 of 1: riboflavin kinase (EC 2.7.1.26); FAD synthase (EC 2.7.7.2). Genes: HT134_10180 (A0A7Y6MB89)
  riboflavin + ATP = FMN + ADP + H(+) [RHEA:14357]
  FMN + ATP + H(+) = FAD + diphosphate [RHEA:17237]
